Pathway: Chloroalkane and chloroalkene degradation - Aminithiophilus ramosus
KEGG pathway aram00625
Organism: Aminithiophilus ramosus (Prokaryotes > Bacteria > Synergistota > Aminithiophilus)
Derived from the reference map by orthology, which does not show that the pathway is active here.
Class: Metabolism > Xenobiotics biodegradation and metabolism

Reactions:
* trans-3-Chloro-2-propene-1-ol => trans-3-Chloroallyl aldehyde. trans-3-Chloro-2-propene-1-ol + NAD+ <=> trans-3-Chloroallyl aldehyde + NADH + H+ (R05233, EC 1.1.1.1). Catalysed by alcohol dehydrogenase: KAR29_12090.
* cis-3-Chloro-2-propene-1-ol => cis-3-Chloroallyl aldehyde. cis-3-Chloro-2-propene-1-ol + NAD+ <=> cis-3-Chloroallyl aldehyde + NADH + H+ (R05234, EC 1.1.1.1). Catalysed by alcohol dehydrogenase: KAR29_12090.
